# Glycerolipid metabolism - Staphylococcus auricularis
KEGG pathway saul00561
Organism: Staphylococcus auricularis (Prokaryotes > Bacteria > Bacilli > Staphylococcus)
Genes are placed on KEGG's reference pathway by orthology. The organism may not use every step.
Class: Metabolism > Lipid metabolism

[Reactions]
  Glycerol => sn-Glycerol 3-phosphate. ATP + Glycerol <=> ADP + sn-Glycerol 3-phosphate (R00847, EC 2.7.1.30). Catalysed by glycerol kinase: glpK (I6G39_06905).
  Acyl phosphate + sn-Glycerol 3-phosphate => 1-Acyl-sn-glycerol 3-phosphate. Acyl phosphate + sn-Glycerol 3-phosphate <=> 1-Acyl-sn-glycerol 3-phosphate + Orthophosphate (R12241, EC 2.3.1.275). Catalysed by acyl phosphate:glycerol-3-phosphate acyltransferase: plsY (I6G39_06670).
  1,2-Diacyl-sn-glycerol => Phosphatidate. ATP + 1,2-Diacyl-sn-glycerol <=> ADP + Phosphatidate (R02240, EC 2.7.1.107). Catalysed by diacylglycerol kinase (ATP): I6G39_04030.
  1,2-Diacyl-sn-glycerol => 3-D-Glucosyl-1,2-diacylglycerol. UDP-glucose + 1,2-Diacyl-sn-glycerol <=> UDP + 3-D-Glucosyl-1,2-diacylglycerol (R02689, EC 2.4.1.315). Catalysed by processive 1,2-diacylglycerol beta-glucosyltransferase: I6G39_08190.
  3-D-Glucosyl-1,2-diacylglycerol => Diglucosyldiacylglycerol. 3-D-Glucosyl-1,2-diacylglycerol + UDP-glucose <=> Diglucosyldiacylglycerol + UDP (R04377, EC 2.4.1.315). Catalysed by processive 1,2-diacylglycerol beta-glucosyltransferase: I6G39_08190.
  Diglucosyldiacylglycerol => Glycerophosphoglycoglycerolipid. Phosphatidylglycerol + Diglucosyldiacylglycerol <=> 1,2-Diacyl-sn-glycerol + Glycerophosphoglycoglycerolipid (R05081, EC 2.7.8.20). Catalysed by lipoteichoic acid synthase: ltaS (I6G39_09185).
  alpha-Kojibiosyldiacylglycerol => Glycerophosphoglycoglycerolipid. Phosphatidylglycerol + alpha-Kojibiosyldiacylglycerol <=> 1,2-Diacyl-sn-glycerol + Glycerophosphoglycoglycerolipid (R10849, EC 2.7.8.20). Catalysed by lipoteichoic acid synthase: ltaS.
  Glycerone => Glycerone phosphate. Phosphoenolpyruvate + Glycerone <=> Pyruvate + Glycerone phosphate (R01012, EC 2.7.1.121). Catalysed by phosphoenolpyruvate---glycerone phosphotransferase subunit DhaK: dhaK (I6G39_09465); phosphoenolpyruvate---glycerone phosphotransferase subunit DhaL: dhaL (I6G39_09460).
  D-Glyceraldehyde <=> D-Glycerate. D-Glyceraldehyde + NAD+ + H2O <=> D-Glycerate + NADH + H+ (R01752, EC 1.2.1.3). Catalysed by aldehyde dehydrogenase (NAD+): I6G39_03390, I6G39_10300.
  D-Glycerate => 2-Phospho-D-glycerate. D-Glycerate + ATP <=> 2-Phospho-D-glycerate + ADP (R08572, EC 2.7.1.165). Catalysed by glycerate 2-kinase: I6G39_02260, I6G39_09075.
  Acyl-[acyl-carrier protein] => Acyl phosphate. Acyl-[acyl-carrier protein] + Orthophosphate <=> Acyl phosphate + Acyl-carrier protein (R12240, EC 2.3.1.274). Catalysed by phosphate acyltransferase: plsX (I6G39_07270).
